Organism: Lonicera japonica
Source: MapMan bin assignment (PLAZA 5.0)

Genes assigned to this bin (1):
- Lj1A824T63

MapMan bin: Cell cycle organisation > mitosis and meiosis > meiotic recombination > meiotic crossover > class I interference-sensitive crossover pathway > accessory protein (HEI10/ZIP3)
Identifier: 13.3.5.5.1.8
Parent bin: Cell cycle organisation > mitosis and meiosis > meiotic recombination > meiotic crossover > class I interference-sensitive crossover pathway
